MapMan bin: Carbohydrate metabolism > starch metabolism
Species: Oryza sativa ssp. japonica
Database: MapMan bin assignment (PLAZA 5.0)
Identifier: 3.2
Parent bin: Carbohydrate metabolism
Child terms with annotated genes: Carbohydrate metabolism > starch metabolism > granule initiation (4); Carbohydrate metabolism > starch metabolism > biosynthesis (25); Carbohydrate metabolism > starch metabolism > degradation (26)

Carbohydrate metabolism > starch metabolism > granule initiation (4):
LOC4325351, LOC4328539, LOC4333759, LOC4337980

Carbohydrate metabolism > starch metabolism > biosynthesis (25):
LOC4346068, LOC4345842, LOC4343010, LOC4347311, LOC4339426, LOC4328229, LOC4330709, LOC4334020, LOC4326594, AGPS2, LOC4338695, LOC4348711, LOC9268758, LOC4337056, LOC4348230, LOC4324654, LOC4339718, LOC4342819, LOC4340567, LOC4329532, LOC4340018, LOC9269493, LOC4341008, LOC4346656, LOC4342117

Carbohydrate metabolism > starch metabolism > degradation (26):
- LOC4331333 (phosphoglucan phosphatase DSP4, amyloplastic)
- LOC4347903 (beta-amylase 2, chloroplastic)
- LOC4343510 (beta-amylase)
- LOC4348840 (beta-amylase 1, chloroplastic-like)
- LOC4349591 (phosphoglucan phosphatase LSF2, chloroplastic)
- LOC4345812 (alpha-amylase isozyme 3E-like)
- LOC4347265 (alpha-amylase isozyme 3C-like)
- LOC4345438 (phosphoglucan phosphatase LSF1, chloroplastic)
- LOC4334171 (alpha-1,4 glucan phosphorylase L isozyme, chloroplastic/amyloplastic)
- LOC4324810 (alpha-glucan phosphorylase, H isozyme)
- LOC4330832 (alpha-amylase-like)
- LOC4351304 (phosphoglucan phosphatase LSF2, chloroplastic)
- LOC4347262 (alpha-amylase isozyme 3A-like)
- LOC4325804 (plastidic glucose transporter 4)
- LOC4336889 (maltose excess protein 1-like, chloroplastic)
- LOC4345814 (alpha-amylase isozyme 3D-like)
- LOC4331577 (beta-amylase 2, chloroplastic-like)
- LOC4342055 (alpha-amylase isozyme 2A-like)
- LOC4344192 (4-alpha-glucanotransferase DPE2-like)
- LOC4343975 (4-alpha-glucanotransferase DPE1, chloroplastic/amyloplastic-like)
- LOC9271949 (alpha-amylase isozyme 3B)
- LOC4341105 (alpha-glucan water dikinase, chloroplastic)
- LOC4335042 (pullulanase 1, chloroplastic)
- LOC4330830 (alpha-amylase-like)
- CEBIP (Chitin elicitor-binding protein)
- LOC4352028 (phosphoglucan, water dikinase, chloroplastic-like)
